Organism: Croceibacter atlanticus HTCC2559. Proteins placed by automatic annotation (unreviewed entries).

Sub-pathway: L-valine from pyruvate
Step 4 of 4: branched-chain-amino-acid transaminase (EC 2.6.1.42). Genes: CA2559_07060 (A3U8D4)
  L-leucine + 2-oxoglutarate = 4-methyl-2-oxopentanoate + L-glutamate [RHEA:18321]
  L-isoleucine + 2-oxoglutarate = (S)-3-methyl-2-oxopentanoate + L-glutamate [RHEA:24801]
  L-valine + 2-oxoglutarate = 3-methyl-2-oxobutanoate + L-glutamate [RHEA:24813]
Step 4 of 4: branched-chain-amino-acid transaminase (EC 2.6.1.42). Genes: CA2559_05235 (A3U7B9)
  L-leucine + 2-oxoglutarate = 4-methyl-2-oxopentanoate + L-glutamate [RHEA:18321]
  L-valine + 2-oxoglutarate = 3-methyl-2-oxobutanoate + L-glutamate [RHEA:24813]
  L-isoleucine + 2-oxoglutarate = (S)-3-methyl-2-oxopentanoate + L-glutamate [RHEA:24801]

Pathway: L-valine biosynthesis (amino-acid biosynthesis) in Croceibacter atlanticus HTCC2559.
